Organism: Arabidopsis thaliana
Source: MapMan bin assignment (MapMan store resource 532)

Transporter (1):
SUT2

MapMan bin: Carbohydrate metabolism > sucrose metabolism > translocation
Identifier: 3.1.3
Parent bin: Carbohydrate metabolism > sucrose metabolism
Child terms with annotated genes: Carbohydrate metabolism > sucrose metabolism > translocation > sucrose transporter (1)
